Pathway: Methane metabolism - Methanocella conradii
KEGG pathway mez00680
Organism: Methanocella conradii (Prokaryotes > Archaea > Methanobacteriota > Methanocella)
The steps and any description are KEGG's general ones. This genome's genes are matched to them by orthology.
Class: Metabolism > Energy metabolism

Methane is metabolized principally by methanotrophs and methanogens in the global carbon cycle. Methanotrophs consume methane as the only source of carbon, while methanogens produce methane as a metabolic byproduct. Methylotrophs, which are microorganisms that can obtain energy for growth by oxidizing one-carbon compounds, such as methanol and methane, are situated between methanotrophs and methanogens. Methanogens can obtain energy for growth by converting a limited number of substrates to methane under anaerobic conditions. Three types of methanogenic pathways are known: CO2 to methane, methanol to methane, and acetate to methane. Methanogens use 2-mercaptoethanesulfonate (CoM; coenzyme M) as the terminal methyl carrier in methanogenesis and have four enzymes for CoM biosynthesis. Coenzyme B-Coenzyme M heterodisulfide reductase (Hdr), requiring for the final reaction steps of methanogenic pathway, is divided into two types: cytoplasmic HdrABC in most methanogens and membrane-bound HdrED in Methanosarcina species. In methanotrophs and methyltrophs methane is oxidized to form formaldehyde, which is at the diverging point for further oxidation to CO2 for energy source and assimilation for biosynthesis. There are three pathways that convert formaldehyde to C2 or C3 compounds: serine pathway, ribulose monophosphate pathway, and xylulose monophosphate pathway. The first two pathways are found in prokaryotes and the third is found in yeast. As a special case of methylotrophs, various amines can be used as carbon sources in trimethylamine metabolism.

Methanogenesis, CO2 => methane (module M00567, complete in this genome):
Step 1: CO2 => Formylmethanofuran. Formylmethanofuran + 2 Oxidized ferredoxin + H2O <=> Methanofuran + 2 Reduced ferredoxin + CO2 + 2 H+ (R03015, EC 1.2.7.12). Catalysed by formylmethanofuran dehydrogenase subunit A: fwdA (Mtc_2469); formylmethanofuran dehydrogenase subunit B: fmdB (Mtc_0163), fwdB (Mtc_2470); formylmethanofuran dehydrogenase subunit C: fwdC (Mtc_2468); formylmethanofuran dehydrogenase subunit D: fmdD (Mtc_0164), fwdD (Mtc_2471); 4Fe-4S ferredoxin: fwdF (Mtc_2476); 4Fe-4S ferredoxin: fwdG (Mtc_2477); formylmethanofuran dehydrogenase subunit E: fwdE-1 (Mtc_0156), fmdE (Mtc_0160), fwdE-2 (Mtc_1680), fwdE-3 (Mtc_1818).
Step 2: Formylmethanofuran => 5-Formyl-5,6,7,8-tetrahydromethanopterin. Formylmethanofuran + 5,6,7,8-Tetrahydromethanopterin <=> Methanofuran + 5-Formyl-5,6,7,8-tetrahydromethanopterin (R03390, EC 2.3.1.101). Catalysed by formylmethanofuran--tetrahydromethanopterin N-formyltransferase: ftr (Mtc_1916).
Step 3: 5-Formyl-5,6,7,8-tetrahydromethanopterin <=> 5,10-Methenyltetrahydromethanopterin. 5,10-Methenyltetrahydromethanopterin + H2O <=> 5-Formyl-5,6,7,8-tetrahydromethanopterin + H+ (R03464, EC 3.5.4.27). Catalysed by methenyltetrahydromethanopterin cyclohydrolase: mch-1 (Mtc_1063), mch-2 (Mtc_1978).
Step 4: 5,10-Methenyltetrahydromethanopterin => 5,10-Methylenetetrahydromethanopterin. 5,10-Methylenetetrahydromethanopterin + Coenzyme F420 + H+ <=> 5,10-Methenyltetrahydromethanopterin + Reduced coenzyme F420 (R04456, EC 1.5.98.1). Catalysed by methylenetetrahydromethanopterin dehydrogenase: mtd (Mtc_1592).
Step 5: 5,10-Methylenetetrahydromethanopterin => 5-Methyl-5,6,7,8-tetrahydromethanopterin. 5,10-Methylenetetrahydromethanopterin + Reduced coenzyme F420 <=> 5-Methyl-5,6,7,8-tetrahydromethanopterin + Coenzyme F420 (R04464, EC 1.5.98.2). Catalysed by 5,10-methylenetetrahydromethanopterin reductase: mer (Mtc_0135).
Step 6: 5-Methyl-5,6,7,8-tetrahydromethanopterin + Coenzyme M <=> 2-(Methylthio)ethanesulfonate. 5-Methyl-5,6,7,8-tetrahydromethanopterin + Coenzyme M + 2 Sodium cation(side 1) <=> 5,6,7,8-Tetrahydromethanopterin + 2-(Methylthio)ethanesulfonate + 2 Sodium cation(side 2) (R04347, EC 7.2.1.4). Catalysed by tetrahydromethanopterin S-methyltransferase subunit A: mtrA-1 (Mtc_0940), mtrA-2 (Mtc_0962); tetrahydromethanopterin S-methyltransferase subunit B: mtrB (Mtc_0939); tetrahydromethanopterin S-methyltransferase subunit C: mtrC (Mtc_0938); tetrahydromethanopterin S-methyltransferase subunit D: mtrD (Mtc_0937); tetrahydromethanopterin S-methyltransferase subunit E: mtrE (Mtc_0936); tetrahydromethanopterin S-methyltransferase subunit F: mtrF (Mtc_0941); tetrahydromethanopterin S-methyltransferase subunit G: mtrG (Mtc_0942); tetrahydromethanopterin S-methyltransferase subunit H: mtrH (Mtc_0943).
Step 7: 2-(Methylthio)ethanesulfonate + Coenzyme B => Methane + Coenzyme M 7-mercaptoheptanoylthreonine-phosphate heterodisulfide. Coenzyme B + 2-(Methylthio)ethanesulfonate <=> Coenzyme M 7-mercaptoheptanoylthreonine-phosphate heterodisulfide + Methane (R04541, EC 2.8.4.1). Catalysed by methyl-coenzyme M reductase alpha subunit: mcrA (Mtc_0908); methyl-coenzyme M reductase beta subunit: mcrB (Mtc_0904); methyl-coenzyme M reductase gamma subunit: mcrG (Mtc_0907).
Step 8: Coenzyme M 7-mercaptoheptanoylthreonine-phosphate heterodisulfide => Coenzyme B + Coenzyme M. Coenzyme B + Coenzyme M + 2 Oxidized ferredoxin <=> Coenzyme M 7-mercaptoheptanoylthreonine-phosphate heterodisulfide + 2 Reduced ferredoxin + 2 H+ (R11931, EC 1.8.7.3). Catalysed by heterodisulfide reductase subunit A2: hdrA-2 (Mtc_2473); heterodisulfide reductase subunit B2: hdrB-2 (Mtc_2474); heterodisulfide reductase subunit C2: hdrC-2 (Mtc_2475); heterodisulfide reductase subunit A1: hdrA1 (Mtc_1471); heterodisulfide reductase subunit B1: hdrB-1 (Mtc_1470); heterodisulfide reductase subunit C1: hdrC-1 (Mtc_1469). Alternatively: Coenzyme B + Coenzyme M + 2 Coenzyme F420 + 2 Reduced ferredoxin + 2 H+ <=> Coenzyme M 7-mercaptoheptanoylthreonine-phosphate heterodisulfide + 2 Reduced coenzyme F420 + 2 Oxidized ferredoxin (R11928, EC 1.8.98.4). Catalysed by heterodisulfide reductase subunit A2: hdrA-2; heterodisulfide reductase subunit B2: hdrB-2; heterodisulfide reductase subunit C2: hdrC-2. Alternatively: Coenzyme B + Coenzyme M + 2 Reduced ferredoxin + 2 H+ <=> Coenzyme M 7-mercaptoheptanoylthreonine-phosphate heterodisulfide + 2 Oxidized ferredoxin + 2 Hydrogen (R11943, EC 1.8.98.5). Catalysed by heterodisulfide reductase subunit A2: hdrA-2; heterodisulfide reductase subunit B2: hdrB-2; heterodisulfide reductase subunit C2: hdrC-2; F420-non-reducing hydrogenase large subunit: mvhA-1 (Mtc_0109), mvhA-2 (Mtc_2479); F420-non-reducing hydrogenase iron-sulfur subunit: mvhD-2 (Mtc_2472); F420-non-reducing hydrogenase small subunit: mvhG-1 (Mtc_0111), mvhG-2 (Mtc_2478). Alternatively: Coenzyme B + Coenzyme M + 2 Reduced ferredoxin + 2 CO2 + 2 H+ <=> Coenzyme M 7-mercaptoheptanoylthreonine-phosphate heterodisulfide + 2 Oxidized ferredoxin + 2 Formate (R11944, EC 1.8.98.6). Catalysed by formate dehydrogenase (coenzyme F420) beta subunit: fdhB (Mtc_2124); heterodisulfide reductase subunit A2: hdrA-2; heterodisulfide reductase subunit B2: hdrB-2; heterodisulfide reductase subunit C2: hdrC-2; F420-non-reducing hydrogenase iron-sulfur subunit: mvhD-2; formate dehydrogenase (coenzyme F420) alpha subunit: fdhA (Mtc_2125).

2-Oxocarboxylic acid chain extension, 2-oxoglutarate => 2-oxoadipate => 2-oxopimelate => 2-oxosuberate (module M00608, complete in this genome):
Step 1: 2-Oxoglutarate + Acetyl-CoA => (R)-2-Hydroxybutane-1,2,4-tricarboxylate. Acetyl-CoA + H2O + 2-Oxoglutarate <=> (R)-2-Hydroxybutane-1,2,4-tricarboxylate + CoA (R00271, EC 2.3.3.14). Catalysed by methanogen homocitrate synthase: aksA (Mtc_1560).
Step 2: (R)-2-Hydroxybutane-1,2,4-tricarboxylate => (Z)-But-1-ene-1,2,4-tricarboxylate. (R)-2-Hydroxybutane-1,2,4-tricarboxylate <=> (Z)-But-1-ene-1,2,4-tricarboxylate + H2O (R03444, EC 4.2.1.114). Catalysed by methanogen homoaconitase large subunit: leuC-2 (Mtc_1559); methanogen homoaconitase small subunit: leuD-2 (Mtc_1558).
Step 3: (Z)-But-1-ene-1,2,4-tricarboxylate => Homoisocitrate. Homoisocitrate <=> (Z)-But-1-ene-1,2,4-tricarboxylate + H2O (R04371, EC 4.2.1.114). Catalysed by methanogen homoaconitase large subunit: leuC-2; methanogen homoaconitase small subunit: leuD-2.
Alternative to steps 2-3: (R)-2-Hydroxybutane-1,2,4-tricarboxylate <=> Homoisocitrate (R09720, EC 4.2.1.114). Catalysed by methanogen homoaconitase large subunit: leuC-2; methanogen homoaconitase small subunit: leuD-2.
Step 4: Homoisocitrate => 2-Oxoadipate. Homoisocitrate + NAD+ <=> 2-Oxoadipate + CO2 + NADH + H+ (R01934, EC 1.1.1.87). Catalysed by methanogen homoisocitrate dehydrogenase: aksF (Mtc_1557).
Step 5: 2-Oxoadipate + Acetyl-CoA => (R)-(Homo)2-citrate. 2-Oxoadipate + Acetyl-CoA + H2O <=> (R)-(Homo)2-citrate + CoA (R08331, EC 2.3.3.-). Catalysed by methanogen homocitrate synthase: aksA.
Step 6: (R)-(Homo)2-citrate => cis-(Homo)2-aconitate. (R)-(Homo)2-citrate <=> cis-(Homo)2-aconitate + H2O (R10392, EC 4.2.1.114). Catalysed by methanogen homoaconitase large subunit: leuC-2; methanogen homoaconitase small subunit: leuD-2.
Step 7: cis-(Homo)2-aconitate => (-)-threo-Iso(homo)2-citrate. cis-(Homo)2-aconitate + H2O <=> (-)-threo-Iso(homo)2-citrate (R10393, EC 4.2.1.114). Catalysed by methanogen homoaconitase large subunit: leuC-2; methanogen homoaconitase small subunit: leuD-2.
Alternative to steps 6-7: (R)-(Homo)2-citrate <=> (-)-threo-Iso(homo)2-citrate (R10391, EC 4.2.1.114). Catalysed by methanogen homoaconitase large subunit: leuC-2; methanogen homoaconitase small subunit: leuD-2.
Step 8: (-)-threo-Iso(homo)2-citrate => 2-Oxopimelate. (-)-threo-Iso(homo)2-citrate + NAD+ <=> 2-Oxopimelate + CO2 + NADH + H+ (R08214, EC 1.1.1.-). Catalysed by methanogen homoisocitrate dehydrogenase: aksF.
Step 9: 2-Oxopimelate + Acetyl-CoA => (R)-(Homo)3-citrate. 2-Oxopimelate + Acetyl-CoA + H2O <=> (R)-(Homo)3-citrate + CoA (R08332, EC 2.3.3.-). Catalysed by methanogen homocitrate synthase: aksA.
Step 10: (R)-(Homo)3-citrate => cis-(Homo)3-aconitate. (R)-(Homo)3-citrate <=> cis-(Homo)3-aconitate + H2O (R10395, EC 4.2.1.114). Catalysed by methanogen homoaconitase large subunit: leuC-2; methanogen homoaconitase small subunit: leuD-2.
Step 11: cis-(Homo)3-aconitate => (-)-threo-Iso(homo)3-citrate. cis-(Homo)3-aconitate + H2O <=> (-)-threo-Iso(homo)3-citrate (R10396, EC 4.2.1.114). Catalysed by methanogen homoaconitase large subunit: leuC-2; methanogen homoaconitase small subunit: leuD-2.
Alternative to steps 10-11: (R)-(Homo)3-citrate <=> (-)-threo-Iso(homo)3-citrate (R10394, EC 4.2.1.114). Catalysed by methanogen homoaconitase large subunit: leuC-2; methanogen homoaconitase small subunit: leuD-2.
Step 12: (-)-threo-Iso(homo)3-citrate => 2-Oxosuberate. (-)-threo-Iso(homo)3-citrate + NAD+ <=> 2-Oxosuberate + CO2 + NADH + H+ (R08215, EC 1.1.1.-). Catalysed by methanogen homoisocitrate dehydrogenase: aksF.

F420 biosynthesis, archaea (module M00378, complete in this genome):
Step 1: 5-Amino-6-(1-D-ribitylamino)uracil => 5-Amino-5-(4-hydroxybenzyl)-6-(D-ribitylimino)-5,6-dihydrouracil. 5-Amino-6-(1-D-ribitylamino)uracil + L-Tyrosine + S-Adenosyl-L-methionine <=> 5-Amino-5-(4-hydroxybenzyl)-6-(D-ribitylimino)-5,6-dihydrouracil + Iminoglycine + L-Methionine + 5'-Deoxyadenosine (R12161, EC 2.5.1.147). Catalysed by 5-amino-6-(D-ribitylamino)uracil---L-tyrosine 4-hydroxyphenyl transferase: cofH-1 (Mtc_0997), cofH-2 (Mtc_0998).
Step 2: 5-Amino-5-(4-hydroxybenzyl)-6-(D-ribitylimino)-5,6-dihydrouracil => 7,8-Didemethyl-8-hydroxy-5-deazariboflavin. 5-Amino-5-(4-hydroxybenzyl)-6-(D-ribitylimino)-5,6-dihydrouracil + S-Adenosyl-L-methionine <=> 7,8-Didemethyl-8-hydroxy-5-deazariboflavin + Ammonia + L-Methionine + 5'-Deoxyadenosine (R12162, EC 4.3.1.32). Catalysed by 7,8-didemethyl-8-hydroxy-5-deazariboflavin synthase: cofG (Mtc_0996).
Step 3: New starting compound: (2S)-2-Phospholactate => (2S)-Lactyl-2-diphospho-5'-guanosine. (2S)-2-Phospholactate + GTP <=> (2S)-Lactyl-2-diphospho-5'-guanosine + Diphosphate (R09397, EC 2.7.7.68). Catalysed by 2-phospho-L-lactate/phosphoenolpyruvate guanylyltransferase: Mtc_2397.
Step 4: (2S)-Lactyl-2-diphospho-5'-guanosine + 7,8-Didemethyl-8-hydroxy-5-deazariboflavin => Coenzyme F420-0. 7,8-Didemethyl-8-hydroxy-5-deazariboflavin + (2S)-Lactyl-2-diphospho-5'-guanosine <=> Coenzyme F420-0 + GMP (R09398, EC 2.7.8.28). Catalysed by LPPG:FO 2-phospho-L-lactate transferase: cofD (Mtc_1637).
Step 5: Coenzyme F420-0 => Coenzyme F420-1. Coenzyme F420-0 + GTP + L-Glutamate <=> Coenzyme F420-1 + GDP + Orthophosphate (R09399, EC 6.3.2.31). Catalysed by coenzyme F420-0:L-glutamate ligase / coenzyme F420-1:gamma-L-glutamate ligase: cofE (Mtc_0102).
Step 6: Coenzyme F420-1 => Coenzyme F420. Coenzyme F420-1 + GTP + L-Glutamate <=> Coenzyme F420 + GDP + Orthophosphate (R09400, EC 6.3.2.34). Catalysed by coenzyme F420-0:L-glutamate ligase / coenzyme F420-1:gamma-L-glutamate ligase: cofE.

Formaldehyde assimilation, ribulose monophosphate pathway (module M00345, complete in this genome):
Step 1: D-Ribulose 5-phosphate + Formaldehyde <=> D-arabino-Hex-3-ulose 6-phosphate (R05338, EC 4.1.2.43). Catalysed by bifunctional enzyme Fae/Hps: fae (Mtc_0381); 3-hexulose-6-phosphate synthase / 6-phospho-3-hexuloisomerase: Mtc_1411.
Step 2: D-arabino-Hex-3-ulose 6-phosphate <=> D-Fructose 6-phosphate (R05339, EC 5.3.1.27). Catalysed by 3-hexulose-6-phosphate synthase / 6-phospho-3-hexuloisomerase: Mtc_1411.
Step 3: D-Fructose 6-phosphate => D-Fructose 1,6-bisphosphate. ATP + D-Fructose 6-phosphate <=> ADP + D-Fructose 1,6-bisphosphate (R00756, EC 2.7.1.11). Catalysed by 6-phosphofructokinase 1: pfkA-1 (Mtc_1593); ATP-dependent phosphofructokinase / diphosphate-dependent phosphofructokinase: pfp (Mtc_2502).
Step 4: D-Fructose 1,6-bisphosphate <=> D-Glyceraldehyde 3-phosphate. D-Fructose 1,6-bisphosphate <=> Glycerone phosphate + D-Glyceraldehyde 3-phosphate (R01068, EC 4.1.2.13). Catalysed by fructose-bisphosphate aldolase, class II: fbaA (Mtc_2501); fructose-bisphosphate aldolase, class I: fbaB (Mtc_0384); fructose-bisphosphate aldolase / 2-amino-3,7-dideoxy-D-threo-hept-6-ulosonate synthase: aroF (Mtc_1383), Mtc_1667.

Methanofuran biosynthesis (module M00935, partly present):
Step 1: D-Glyceraldehyde 3-phosphate => (5-Formylfuran-3-yl)methyl phosphate. (5-Formylfuran-3-yl)methyl phosphate + Orthophosphate + 2 H2O <=> 2 D-Glyceraldehyde 3-phosphate (R10935, EC 4.2.3.153). Catalysed by (5-formylfuran-3-yl)methyl phosphate synthase: Mtc_0569.
Step 2: (5-Formylfuran-3-yl)methyl phosphate => [5-(Aminomethyl)furan-3-yl]methyl phosphate. Reaction R11038. No gene is listed for this step.
Step 3: [5-(Aminomethyl)furan-3-yl]methyl phosphate => [5-(Aminomethyl)furan-3-yl]methyl diphosphate. [5-(Aminomethyl)furan-3-yl]methyl phosphate + ATP <=> [5-(Aminomethyl)furan-3-yl]methyl diphosphate + ADP (R11039, EC 2.7.4.31). Catalysed by 5-(aminomethyl)-3-furanmethanol phosphate kinase: Mtc_0956.
Step 4: New starting compound: L-Tyrosine => Tyramine. L-Tyrosine <=> Tyramine + CO2 (R00736, EC 4.1.1.25). Catalysed by tyrosine decarboxylase / aspartate 1-decarboxylase: mfnA (Mtc_0699).
Step 5: Tyramine => gamma-Glutamyltyramine. ATP + Tyramine + L-Glutamate <=> ADP + Orthophosphate + gamma-Glutamyltyramine (R10902, EC 6.3.4.24). Catalysed by tyramine---L-glutamate ligase: Mtc_1029.
Step 6: [5-(Aminomethyl)furan-3-yl]methyl diphosphate + gamma-Glutamyltyramine => (4-{4-[2-(gamma-L-Glutamylamino)ethyl]phenoxymethyl}furan-2-yl)methanamine. [5-(Aminomethyl)furan-3-yl]methyl diphosphate + gamma-Glutamyltyramine <=> (4-{4-[2-(gamma-L-Glutamylamino)ethyl]phenoxymethyl}furan-2-yl)methanamine + Diphosphate (R11040, EC 2.5.1.131). Catalysed by (4-(4-[2-(gamma-L-glutamylamino)ethyl]phenoxymethyl)furan-2-yl)methanamine synthase: Mtc_1030.

Serine biosynthesis, glycerate-3P => serine (module M00020, partly present):
Step 1: 3-Phospho-D-glycerate => 3-Phosphonooxypyruvate. 3-Phospho-D-glycerate + NAD+ <=> 3-Phosphonooxypyruvate + NADH + H+ (R01513, EC 1.1.1.95). Catalysed by D-3-phosphoglycerate dehydrogenase / 2-oxoglutarate reductase: serA (Mtc_0048).
Step 2: 3-Phosphonooxypyruvate => O-Phospho-L-serine. Reaction R04173. No gene is listed for this step.
Step 3: O-Phospho-L-serine => L-Serine. O-Phospho-L-serine + H2O <=> L-Serine + Orthophosphate (R00582, EC 3.1.3.3). Catalysed by phosphoserine phosphatase: serB-1 (Mtc_0680).

Further reactions:
Glycine => L-Serine. 5,10-Methylenetetrahydrofolate + Glycine + H2O <=> Tetrahydrofolate + L-Serine (R00945, EC 2.1.2.1). Catalysed by glycine hydroxymethyltransferase: glyA (Mtc_0679).
D-Glycerate => 2-Phospho-D-glycerate. D-Glycerate + ATP <=> 2-Phospho-D-glycerate + ADP (R08572, EC 2.7.1.165). Catalysed by glycerate 2-kinase: Mtc_1472.
2-Phospho-D-glycerate <=> Phosphoenolpyruvate. 2-Phospho-D-glycerate <=> Phosphoenolpyruvate + H2O (R00658, EC 4.2.1.11). Catalysed by enolase 1/2/3: eno-1 (Mtc_0096), eno-2 (Mtc_2280).
Acetate <=> Acetyl-CoA. ATP + Acetate + CoA <=> AMP + Diphosphate + Acetyl-CoA (R00235, EC 6.2.1.1). Catalysed by acetyl-CoA synthetase: acs-1 (Mtc_1904), acs-2 (Mtc_2228).
(2R)-O-Phospho-3-sulfolactate => (2R)-3-Sulfolactate. (2R)-O-Phospho-3-sulfolactate + H2O <=> (2R)-3-Sulfolactate + Orthophosphate (R05789, EC 3.1.3.71). Catalysed by 2-phosphosulfolactate phosphatase: comB (Mtc_0038).
3-Sulfopyruvate => Sulfoacetaldehyde. 3-Sulfopyruvate <=> Sulfoacetaldehyde + CO2 (R05774, EC 4.1.1.79). Catalysed by sulfopyruvate decarboxylase: comD_comE (Mtc_1467).
CO2 <=> CO. CO + H2O + 2 Oxidized ferredoxin <=> CO2 + 2 Reduced ferredoxin + 2 H+ (R07157, EC 1.2.7.4). Catalysed by anaerobic carbon-monoxide dehydrogenase iron sulfur subunit: Mtc_2234.
L-Serine => 5,10-Methylenetetrahydromethanopterin. L-Serine + 5,6,7,8-Tetrahydromethanopterin <=> 5,10-Methylenetetrahydromethanopterin + Glycine + H2O (R09099, EC 2.1.2.1). Catalysed by glycine hydroxymethyltransferase: glyA.
2-Phospho-D-glycerate <=> 3-Phospho-D-glycerate (R01518, EC 5.4.2.12). Catalysed by 2,3-bisphosphoglycerate-independent phosphoglycerate mutase: gpmA-1 (Mtc_1004), gpmA-2 (Mtc_1636).
Phosphoenolpyruvate => Enolpyruvoyl-2-diphospho-5'-guanosine. Phosphoenolpyruvate + GTP <=> Enolpyruvoyl-2-diphospho-5'-guanosine + Diphosphate (R12646, EC 2.7.7.105). Catalysed by 2-phospho-L-lactate/phosphoenolpyruvate guanylyltransferase: Mtc_2397.
Enolpyruvoyl-2-diphospho-5'-guanosine + 7,8-Didemethyl-8-hydroxy-5-deazariboflavin => Dehydro coenzyme F420-0. Enolpyruvoyl-2-diphospho-5'-guanosine + 7,8-Didemethyl-8-hydroxy-5-deazariboflavin <=> GMP + Dehydro coenzyme F420-0 (R12648, EC 2.7.8.28). Catalysed by LPPG:FO 2-phospho-L-lactate transferase: cofD.
Formate => CO2. Formate + Coenzyme F420 <=> CO2 + Reduced coenzyme F420 (R10797, EC 1.17.98.3). Catalysed by formate dehydrogenase (coenzyme F420) beta subunit: fdhB; formate dehydrogenase (coenzyme F420) alpha subunit: fdhA.
Formylmethanofuran => Formate. Formylmethanofuran + H2O <=> Formate + Methanofuran (R08060, EC 1.2.7.12). Catalysed by formylmethanofuran dehydrogenase subunit A: fwdA; formylmethanofuran dehydrogenase subunit B: fmdB, fwdB; formylmethanofuran dehydrogenase subunit C: fwdC; formylmethanofuran dehydrogenase subunit D: fmdD, fwdD; 4Fe-4S ferredoxin: fwdF; 4Fe-4S ferredoxin: fwdG; formylmethanofuran dehydrogenase subunit E: fwdE-1, fmdE, fwdE-2, fwdE-3.
Links Coenzyme M + 5-Methyl-H4SPT and 2-(Methylthio)ethanesulfonate + Tetrahydrosarcinapterin. 5-Methyl-H4SPT + Coenzyme M + 2 Sodium cation(side 1) <=> Tetrahydrosarcinapterin + 2-(Methylthio)ethanesulfonate + 2 Sodium cation(side 2) (R12291, EC 7.2.1.4). Catalysed by tetrahydromethanopterin S-methyltransferase subunit A: mtrA-1, mtrA-2; tetrahydromethanopterin S-methyltransferase subunit B: mtrB; tetrahydromethanopterin S-methyltransferase subunit C: mtrC; tetrahydromethanopterin S-methyltransferase subunit D: mtrD; tetrahydromethanopterin S-methyltransferase subunit E: mtrE; tetrahydromethanopterin S-methyltransferase subunit F: mtrF; tetrahydromethanopterin S-methyltransferase subunit G: mtrG; tetrahydromethanopterin S-methyltransferase subunit H: mtrH.
Acetyl-CoA => Pyruvate. 2 Reduced ferredoxin + Acetyl-CoA + CO2 + 2 H+ <=> 2 Oxidized ferredoxin + Pyruvate + CoA (R01196, EC 1.2.7.1). Catalysed by pyruvate ferredoxin oxidoreductase alpha subunit: porA-1 (Mtc_0842), porA-2 (Mtc_1765); pyruvate ferredoxin oxidoreductase beta subunit: porB-1 (Mtc_0843), porB-2 (Mtc_1766); pyruvate ferredoxin oxidoreductase delta subunit: porD-1 (Mtc_0841), porD-2 (Mtc_1763); pyruvate ferredoxin oxidoreductase gamma subunit: porC-1 (Mtc_0840), porC-2 (Mtc_1764).
Pyruvate => Phosphoenolpyruvate. ATP + Pyruvate + H2O <=> AMP + Phosphoenolpyruvate + Orthophosphate (R00199, EC 2.7.9.2). Catalysed by pyruvate, water dikinase: ppsA (Mtc_0700).
Coenzyme F420 => Reduced coenzyme F420. Coenzyme F420 + Hydrogen <=> Reduced coenzyme F420 (R03025, EC 1.12.98.1). Catalysed by coenzyme F420 hydrogenase subunit alpha: frhA-1 (Mtc_1001), frhA-2 (Mtc_2127); coenzyme F420 hydrogenase subunit beta: frhB-1 (Mtc_0999), frhB-3 (Mtc_1195), frhB-2 (Mtc_2130); coenzyme F420 hydrogenase subunit delta: frhD (Mtc_2128); coenzyme F420 hydrogenase subunit gamma: frhG-1 (Mtc_1000), frhG-2 (Mtc_2129).
5,6,7,8-Tetrahydromethanopterin + Formaldehyde => 5,10-Methylenetetrahydromethanopterin. 5,6,7,8-Tetrahydromethanopterin + Formaldehyde <=> 5,10-Methylenetetrahydromethanopterin + H2O (R08058, EC 4.2.1.147). Catalysed by bifunctional enzyme Fae/Hps: fae.

Other genes on the map:
mcrD (Mtc_0905): Methyl coenzyme M reductase, subunit D [K03422]
mcrC (Mtc_0906): methyl-coenzyme M reductase I operon protein C [K03421]
atw-1 (Mtc_0912): methyl coenzyme M reductase system, component A2 [K00400]
atw-2 (Mtc_1855): methyl coenzyme M reductase system, component A2 [K00400]

Compounds on the reference map, across all species:
CO2; Pyruvate; Acetyl-CoA; Acetate; Oxaloacetate; Glycine; Glyoxylate; Formate; L-Serine; Formaldehyde; Phosphoenolpyruvate; L-Tyrosine; D-Fructose 6-phosphate; Tetrahydrofolate; Glycerone phosphate; D-Glyceraldehyde 3-phosphate; Methanol; 5,10-Methylenetetrahydrofolate; (S)-Malate; Hydroxypyruvate; Glycerone; 3-Phospho-D-glycerate; D-Ribulose 5-phosphate; Methylamine; Acetyl phosphate; D-Xylulose 5-phosphate; CO; D-Glycerate; 2-Oxoadipate; D-Fructose 1,6-bisphosphate; Tyramine; Dimethylamine; Trimethylamine; Sulfoacetaldehyde; 2-Phospho-D-glycerate; Methanofuran; Coenzyme F420; Formylmethanofuran; O-Phospho-L-serine; S-Formylglutathione; N-Methyl-L-glutamate; Reduced coenzyme F420; Trimethylamine N-oxide; 5,6,7,8-Tetrahydromethanopterin; 5-Formyl-5,6,7,8-tetrahydromethanopterin; Methane; 3-Phosphonooxypyruvate; Coenzyme M; 2-(Methylthio)ethanesulfonate; 5,10-Methenyltetrahydromethanopterin; L-Malyl-CoA; 5,10-Methylenetetrahydromethanopterin; 5-Methyl-5,6,7,8-tetrahydromethanopterin; Coenzyme B; 5-Amino-6-(1-D-ribitylamino)uracil; Coenzyme M 7-mercaptoheptanoylthreonine-phosphate heterodisulfide; 3-Sulfopyruvate; D-arabino-Hex-3-ulose 6-phosphate; (2R)-O-Phospho-3-sulfolactate; (2R)-3-Sulfolactate; S-(Hydroxymethyl)glutathione; (R)-(Homo)2-citrate; 2-Oxopimelate; 2-Oxosuberate; 7-Oxoheptanoic acid; 7-Mercaptoheptanoic acid; 7-Mercaptoheptanoylthreonine; (-)-threo-Iso(homo)2-citrate; (R)-(Homo)3-citrate; (-)-threo-Iso(homo)3-citrate; 5-Methyl-H4SPT; Tetrahydrosarcinapterin; Coenzyme F420-3; Coenzyme F420-1; Coenzyme F420-0; 7,8-Didemethyl-8-hydroxy-5-deazariboflavin; (2S)-Lactyl-2-diphospho-5'-guanosine; (2S)-2-Phospholactate; cis-(Homo)2-aconitate; cis-(Homo)3-aconitate; gamma-Glutamyltyramine; (5-Formylfuran-3-yl)methyl phosphate; [5-(Aminomethyl)furan-3-yl]methyl phosphate; [5-(Aminomethyl)furan-3-yl]methyl diphosphate; (4-{4-[2-(gamma-L-Glutamylamino)ethyl]phenoxymethyl}furan-2-yl)methanamine; 5-Amino-5-(4-hydroxybenzyl)-6-(D-ribitylimino)-5,6-dihydrouracil; Dehydro coenzyme F420-0; Enolpyruvoyl-2-diphospho-5'-guanosine

Modules complete in this genome:
Formaldehyde assimilation, ribulose monophosphate pathway (M00345)
F420 biosynthesis, archaea (M00378)
2-Oxocarboxylic acid chain extension, 2-oxoglutarate => 2-oxoadipate => 2-oxopimelate => 2-oxosuberate (M00608)
Methanogenesis, CO2 => methane (M00567)

Related pathways:
Glycolysis / Gluconeogenesis; Pentose phosphate pathway; Glycine, serine and threonine metabolism; Lysine biosynthesis; Glyoxylate and dicarboxylate metabolism; Other carbon fixation pathways; Riboflavin metabolism; Folate biosynthesis; Nitrogen metabolism; Sulfur metabolism
